Glycerol degradation via glycerol kinase pathway in Salix brachista

Class: Polyol metabolism. Proteins placed by automatic annotation (unreviewed entries).

Sub-pathway: sn-glycerol 3-phosphate from glycerol
Step 1 of 1: glycerol kinase (EC 2.7.1.30). Genes: DKX38_003859 (A0A5N5N8T3)
  glycerol + ATP = sn-glycerol 3-phosphate + ADP + H(+) [RHEA:21644]
